UMP biosynthesis via salvage pathway in Paenibacillus xerothermodurans

Class: Pyrimidine metabolism. Proteins placed by automatic annotation (unreviewed entries).

Sub-pathway: UMP from uracil
Step 1 of 1: uracil phosphoribosyltransferase (EC 2.4.2.9). Genes: upp (CBW46_018765, A0A2W1NX30)
  UMP + diphosphate = 5-phospho-alpha-D-ribose 1-diphosphate + uracil [RHEA:13017]

Sub-pathway: UMP from uridine
Step 1 of 1: uridine/cytidine kinase (EC 2.7.1.48). Genes: udk (CBW46_004910, A0A2W1NBF8)
  uridine + ATP = UMP + ADP + H(+) [RHEA:16825]
  cytidine + ATP = CMP + ADP + H(+) [RHEA:24674]
